Pathway: Amino sugar and nucleotide sugar metabolism - Psychrobacter arcticus
KEGG pathway par00520
Organism: Psychrobacter arcticus (Prokaryotes > Bacteria > other Gammaproteobacteria > Psychrobacter)
Projected from a reference pathway through KEGG orthologs, so not all of it need apply to this organism.
Class: Metabolism > Glycan biosynthesis and metabolism

UDP-MurNAc biosynthesis, Fru-6P => UDP-MurNAc (module M00995, complete in this genome)
(1) D-Fructose 6-phosphate => D-Glucosamine 6-phosphate. L-Glutamine + D-Fructose 6-phosphate <=> L-Glutamate + D-Glucosamine 6-phosphate (R00768, EC 2.6.1.16). Catalysed by glutamine---fructose-6-phosphate transaminase (isomerizing): glmS (Psyc_2074).
(2) D-Glucosamine 6-phosphate <=> alpha-D-Glucosamine 1-phosphate. alpha-D-Glucosamine 1-phosphate <=> D-Glucosamine 6-phosphate (R02060, EC 5.4.2.10). Catalysed by phosphoglucosamine mutase: Psyc_1359.
(3) alpha-D-Glucosamine 1-phosphate => N-Acetyl-alpha-D-glucosamine 1-phosphate. Acetyl-CoA + alpha-D-Glucosamine 1-phosphate <=> CoA + N-Acetyl-alpha-D-glucosamine 1-phosphate (R05332, EC 2.3.1.157). Catalysed by bifunctional UDP-N-acetylglucosamine pyrophosphorylase / glucosamine-1-phosphate N-acetyltransferase: glmU (Psyc_2073).
(4) N-Acetyl-alpha-D-glucosamine 1-phosphate => UDP-N-acetyl-alpha-D-glucosamine. UTP + N-Acetyl-alpha-D-glucosamine 1-phosphate <=> Diphosphate + UDP-N-acetyl-alpha-D-glucosamine (R00416, EC 2.7.7.23). Catalysed by bifunctional UDP-N-acetylglucosamine pyrophosphorylase / glucosamine-1-phosphate N-acetyltransferase: glmU.
(5) UDP-N-acetyl-alpha-D-glucosamine => UDP-N-acetyl-3-(1-carboxyvinyl)-D-glucosamine. Phosphoenolpyruvate + UDP-N-acetyl-alpha-D-glucosamine <=> UDP-N-acetyl-3-(1-carboxyvinyl)-D-glucosamine + Orthophosphate (R00660, EC 2.5.1.7). Catalysed by UDP-N-acetylglucosamine 1-carboxyvinyltransferase: murA (Psyc_1904).
(6) UDP-N-acetyl-3-(1-carboxyvinyl)-D-glucosamine => UDP-N-acetylmuramate. UDP-N-acetylmuramate + NAD+ <=> UDP-N-acetyl-3-(1-carboxyvinyl)-D-glucosamine + NADH + H+ (R03191, EC 1.3.1.98). Catalysed by UDP-N-acetylmuramate dehydrogenase: murB (Psyc_0948). Alternatively: UDP-N-acetylmuramate + NADP+ <=> UDP-N-acetyl-3-(1-carboxyvinyl)-D-glucosamine + NADPH + H+ (R03192, EC 1.3.1.98). Catalysed by UDP-N-acetylmuramate dehydrogenase: murB.

UDP-MurNAc biosynthesis, anhMurNAc => UDP-MurNAc (module M00996, complete in this genome)
(1) 1,6-Anhydro-N-acetyl-beta-muramate => N-Acetylmuramic acid 6-phosphate. ATP + 1,6-Anhydro-N-acetyl-beta-muramate + H2O <=> ADP + N-Acetylmuramic acid 6-phosphate (R12755, EC 2.7.1.170). Catalysed by anhydro-N-acetylmuramic acid kinase: Psyc_1971.
(2) N-Acetylmuramic acid 6-phosphate => N-Acetylmuramate. N-Acetylmuramic acid 6-phosphate + H2O <=> N-Acetylmuramate + Orthophosphate (R11785, EC 3.1.3.105). Catalysed by N-acetyl-D-muramate 6-phosphate phosphatase: Psyc_0122.
(3) N-Acetylmuramate => N-Acetylmuramic acid alpha-1-phosphate. N-Acetylmuramate + ATP <=> N-Acetylmuramic acid alpha-1-phosphate + ADP (R11024, EC 2.7.1.221). Catalysed by N-acetylmuramate 1-kinase: Psyc_1518.
(4) N-Acetylmuramic acid alpha-1-phosphate => UDP-N-acetylmuramate. N-Acetylmuramic acid alpha-1-phosphate + UTP <=> UDP-N-acetylmuramate + Diphosphate (R11025, EC 2.7.7.99). Catalysed by N-acetyl-alpha-D-muramate 1-phosphate uridylyltransferase: Psyc_1517.

Further reactions
* D-Glucose 1-phosphate <=> UDP-glucose. UTP + D-Glucose 1-phosphate <=> Diphosphate + UDP-glucose (R00289, EC 2.7.7.9). Catalysed by UTP--glucose-1-phosphate uridylyltransferase: galU (Psyc_0108).
* UDP-glucose => UDP-glucuronate. UDP-glucose + H2O + 2 NAD+ <=> UDP-glucuronate + 2 NADH + 2 H+ (R00286, EC 1.1.1.22). Catalysed by UDPglucose 6-dehydrogenase: Psyc_0110.
* D-Mannose 6-phosphate <=> D-Mannose 1-phosphate (R01818, EC 5.4.2.8). Catalysed by phosphomannomutase: cpsG (Psyc_0111).
* UDP-glucose <=> UDP-alpha-D-galactose (R00291, EC 5.1.3.2). Catalysed by UDP-glucose 4-epimerase: galE (Psyc_0107).
* UDP-N-acetyl-alpha-D-glucosamine <=> UDP-N-acetyl-D-galactosamine (R00418, EC 5.1.3.7). Catalysed by UDP-N-acetylglucosamine/UDP-N-acetyl-alpha-D-glucosaminouronate 4-epimerase: Psyc_0651.
* N-Acetyl-D-glucosamine => N-Acetyl-alpha-D-glucosamine 1-phosphate. N-Acetyl-D-glucosamine + ATP <=> N-Acetyl-alpha-D-glucosamine 1-phosphate + ADP (R08968, EC 2.7.1.162, 2.7.1.-). Catalysed by N-acetylmuramate 1-kinase: Psyc_1518.
* Chitobiose => N-Acetyl-D-glucosamine. Chitobiose + H2O <=> 2 N-Acetyl-D-glucosamine (R00022, EC 3.2.1.52). Catalysed by beta-N-acetylhexosaminidase: Psyc_0281.
* alpha-D-Glucose 6-phosphate <=> beta-D-Fructose 6-phosphate (R02740, EC 5.3.1.9). Catalysed by glucose-6-phosphate isomerase: pgi (Psyc_0109).
* alpha-D-Glucose 6-phosphate <=> D-Fructose 6-phosphate (R13199, EC 5.3.1.9). Catalysed by glucose-6-phosphate isomerase: pgi.
* D-Glucose 1-phosphate => dTDP-glucose. dTTP + D-Glucose 1-phosphate <=> Diphosphate + dTDP-glucose (R02328, EC 2.7.7.24). Catalysed by glucose-1-phosphate thymidylyltransferase: rfbA (Psyc_1214).

Modules complete in this genome
* UDP-GlcNAc biosynthesis, prokaryotes, Fru-6P => UDP-GlcNAc (M00909)
* UDP-MurNAc biosynthesis, Fru-6P => UDP-MurNAc (M00995)
* UDP-MurNAc biosynthesis, anhMurNAc => UDP-MurNAc (M00996)
